A KEGG organism pathway
Organism: Cruoricaptor ignavus (Prokaryotes > Bacteria > Bacteroidota > Cruoricaptor)
Derived from the reference map by orthology, which does not show that the pathway is active here.
Only part of this genome's gene assignments is listed here.

## Interactions and regulation (reference wiring, genes placed by orthology)
Key: -> activation, -| inhibition, => induced expression, =| repressed expression, --- binding, -+- dissociation, ..> indirect effect, -/- lost interaction, ... state change.
Orthophosphate is linked to the complex of pstB + pstA + pstC (relation type not given)
Lipopolysaccharide is linked to IMZ16_07545 [wzt] (relation type not given)
Lipopolysaccharide is linked to lptB (relation type not given)

## Genes
pstB (IMZ16_01400): phosphate ABC transporter ATP-binding protein [K02036; EC 7.3.2.1]
pstC (IMZ16_01390): phosphate transport system permease protein [K02037]
pstA (IMZ16_01395): phosphate transport system permease protein [K02038]
lptB (IMZ16_03170): LPS export ABC transporter ATP-binding protein [K06861; EC 7.5.2.5]
IMZ16_07545: ATP-binding cassette domain-containing protein [K09691; EC 7.5.2.14]
IMZ16_02415: FtsX-like permease family protein [K09811]
IMZ16_06080: ABC transporter ATP-binding protein [K11085; EC 7.5.2.6]
IMZ16_04565: ABC transporter ATP-binding protein [K18889]

The pathway described above: ABC transporters - Cruoricaptor ignavus
KEGG pathway civ02010
Class: Environmental Information Processing > Membrane transport

The ATP-binding cassette (ABC) transporters form one of the largest known protein families, and are widespread in bacteria, archaea, and eukaryotes. They couple ATP hydrolysis to active transport of a wide variety of substrates such as ions, sugars, lipids, sterols, peptides, proteins, and drugs. The structure of a prokaryotic ABC transporter usually consists of three components; typically two integral membrane proteins each having six transmembrane segments, two peripheral proteins that bind and hydrolyze ATP, and a periplasmic (or lipoprotein) substrate-binding protein. Many of the genes for the three components form operons as in fact observed in many bacterial and archaeal genomes. On the other hand, in a typical eukaryotic ABC transporter, the membrane spanning protein and the ATP-binding protein are fused, forming a multi-domain protein with the membrane-spanning domain (MSD) and the nucleotide-binding domain (NBD).
